L-threonine biosynthesis in Bifidobacterium minimum

Class: Amino-acid biosynthesis. Proteins placed by automatic annotation (unreviewed entries).

Sub-pathway: L-threonine from L-aspartate
Step 1 of 5: aspartate kinase (EC 2.7.2.4). Genes: BMIN_0998 (A0A087BRB3), BMIN_0999 (A0A087BRB4)
  L-aspartate + ATP = 4-phospho-L-aspartate + ADP [RHEA:23776]
Step 2 of 5: aspartate-semialdehyde dehydrogenase (EC 1.2.1.11). Genes: asd (BMIN_1000, A0A087BRB5)
  L-aspartate 4-semialdehyde + phosphate + NADP(+) = 4-phospho-L-aspartate + NADPH + H(+) [RHEA:24284]
Step 3 of 5: homoserine dehydrogenase (EC 1.1.1.3). Genes: BMIN_0036 (A0A087BM97)
  L-homoserine + NAD(+) = L-aspartate 4-semialdehyde + NADH + H(+) [RHEA:15757]
  L-homoserine + NADP(+) = L-aspartate 4-semialdehyde + NADPH + H(+) [RHEA:15761]
Step 4 of 5: homoserine kinase (EC 2.7.1.39). Genes: thrB (BMIN_0037, A0A087BM98)
  L-homoserine + ATP = O-phospho-L-homoserine + ADP + H(+) [RHEA:13985]
Step 5 of 5: threonine synthase (EC 4.2.3.1). Genes: BMIN_0443 (A0A087BNE6)
  O-phospho-L-homoserine + H2O = L-threonine + phosphate [RHEA:10840]
